AGORA2 Ruminococcus faecis ERR1022432: Peptide metabolism
Organism: Ruminococcus faecis ERR1022432
18 reactions and 7 genes.

reaction | equation | compartment | EC | gene rule | PMID
Hydrolysis of L-alanyl-L-aspartate | L-alanyl-L-aspartate + Water ⇌ L-alanine + L-aspartate | cytosol | 3.4.11.23 | (ERR1022432.contigs.RAST.CDS.818 or ERR1022432.contigs.RAST.CDS.5953 or ERR1022432.contigs.RAST.CDS.6688) or (ERR1022432.contigs.RAST.CDS.4134 or ERR1022432.contigs.RAST.CDS.6549) or ERR1022432.contigs.RAST.CDS.2938 or ERR1022432.contigs.RAST.CDS.5892 | -
Hydrolysis of L-alanyl-L-glutamine | L-alanyl-L-glutamine + Water ⇌ L-alanine + L-glutamine | cytosol | 3.4.11.23 | (ERR1022432.contigs.RAST.CDS.818 or ERR1022432.contigs.RAST.CDS.5953 or ERR1022432.contigs.RAST.CDS.6688) or (ERR1022432.contigs.RAST.CDS.6549 or ERR1022432.contigs.RAST.CDS.4134) or ERR1022432.contigs.RAST.CDS.2938 or ERR1022432.contigs.RAST.CDS.5892 | -
Hydrolysis of L-alanyl-L-glutamate | L-alanyl-L-glutamate + Water ⇌ L-alanine + L-glutamate | cytosol | 3.4.11.23 | (ERR1022432.contigs.RAST.CDS.6688 or ERR1022432.contigs.RAST.CDS.5953 or ERR1022432.contigs.RAST.CDS.818) or (ERR1022432.contigs.RAST.CDS.6549 or ERR1022432.contigs.RAST.CDS.4134) or ERR1022432.contigs.RAST.CDS.2938 or ERR1022432.contigs.RAST.CDS.5892 | -
Hydrolysis of L-alanylglycine | L-alanylglycine + Water ⇌ L-alanine + Glycine | cytosol | 3.4.11.23 | (ERR1022432.contigs.RAST.CDS.6688 or ERR1022432.contigs.RAST.CDS.5953 or ERR1022432.contigs.RAST.CDS.818) or (ERR1022432.contigs.RAST.CDS.6549 or ERR1022432.contigs.RAST.CDS.4134) or ERR1022432.contigs.RAST.CDS.2938 or ERR1022432.contigs.RAST.CDS.5892 | -
Hydrolysis of L-alanyl-L-histidine | L-alanyl-L-histidine + Water ⇌ L-alanine + L-histidine | cytosol | 3.4.11.23 | (ERR1022432.contigs.RAST.CDS.5953 or ERR1022432.contigs.RAST.CDS.818 or ERR1022432.contigs.RAST.CDS.6688) or (ERR1022432.contigs.RAST.CDS.4134 or ERR1022432.contigs.RAST.CDS.6549) or ERR1022432.contigs.RAST.CDS.2938 or ERR1022432.contigs.RAST.CDS.5892 | -
Hydrolysis of L-alanyl-L-leucine | L-alanyl-L-leucine + Water ⇌ L-alanine + L-leucine | cytosol | 3.4.11.23 | (ERR1022432.contigs.RAST.CDS.6688 or ERR1022432.contigs.RAST.CDS.818 or ERR1022432.contigs.RAST.CDS.5953) or (ERR1022432.contigs.RAST.CDS.6549 or ERR1022432.contigs.RAST.CDS.4134) or ERR1022432.contigs.RAST.CDS.2938 or ERR1022432.contigs.RAST.CDS.5892 | -
Hydrolysis of L-alanyl-L-threonine | L-alanyl-L-threonine + Water ⇌ L-alanine + L-threonine | cytosol | 3.4.11.23 | (ERR1022432.contigs.RAST.CDS.5953 or ERR1022432.contigs.RAST.CDS.818 or ERR1022432.contigs.RAST.CDS.6688) or (ERR1022432.contigs.RAST.CDS.4134 or ERR1022432.contigs.RAST.CDS.6549) or ERR1022432.contigs.RAST.CDS.2938 or ERR1022432.contigs.RAST.CDS.5892 | -
Hydrolysis of L-methionyl-L-alanine | Water + L-methionyl-L-alanine ⇌ L-alanine + L-methionine | cytosol | 3.4.11.23 | (ERR1022432.contigs.RAST.CDS.818 or ERR1022432.contigs.RAST.CDS.5953 or ERR1022432.contigs.RAST.CDS.6688) or (ERR1022432.contigs.RAST.CDS.4134 or ERR1022432.contigs.RAST.CDS.6549) or ERR1022432.contigs.RAST.CDS.2938 or ERR1022432.contigs.RAST.CDS.5892 | -
Hydrolysis of Glycyl-L-methionine | Glycyl-L-methionine + Water ⇌ Glycine + L-methionine | cytosol | 3.4.11.23 | (ERR1022432.contigs.RAST.CDS.6688 or ERR1022432.contigs.RAST.CDS.5953 or ERR1022432.contigs.RAST.CDS.818) or (ERR1022432.contigs.RAST.CDS.6549 or ERR1022432.contigs.RAST.CDS.4134) or ERR1022432.contigs.RAST.CDS.2938 or ERR1022432.contigs.RAST.CDS.5892 | -
Hydrolysis of Glycyl-L-asparagine | Glycyl-L-asparagine + Water ⇌ L-asparagine + Glycine | cytosol | 3.4.11.23 | (ERR1022432.contigs.RAST.CDS.5953 or ERR1022432.contigs.RAST.CDS.818 or ERR1022432.contigs.RAST.CDS.6688) or (ERR1022432.contigs.RAST.CDS.6549 or ERR1022432.contigs.RAST.CDS.4134) or ERR1022432.contigs.RAST.CDS.2938 or ERR1022432.contigs.RAST.CDS.5892 | -
Hydrolysis of Glycyl-L-aspartate | Glycyl-L-aspartate + Water ⇌ L-aspartate + Glycine | cytosol | 3.4.11.23 | (ERR1022432.contigs.RAST.CDS.5953 or ERR1022432.contigs.RAST.CDS.818 or ERR1022432.contigs.RAST.CDS.6688) or (ERR1022432.contigs.RAST.CDS.6549 or ERR1022432.contigs.RAST.CDS.4134) or ERR1022432.contigs.RAST.CDS.2938 or ERR1022432.contigs.RAST.CDS.5892 | -
Hydrolysis of Glycyl-L-glutamine | Glycyl-L-glutamine + Water ⇌ L-glutamine + Glycine | cytosol | 3.4.11.23 | (ERR1022432.contigs.RAST.CDS.5953 or ERR1022432.contigs.RAST.CDS.818 or ERR1022432.contigs.RAST.CDS.6688) or (ERR1022432.contigs.RAST.CDS.4134 or ERR1022432.contigs.RAST.CDS.6549) or ERR1022432.contigs.RAST.CDS.2938 or ERR1022432.contigs.RAST.CDS.5892 | -
Hydrolysis of Glycyl-L-glutamate | Glycyl-L-glutamate + Water ⇌ L-glutamate + Glycine | cytosol | 3.4.11.23 | (ERR1022432.contigs.RAST.CDS.6688 or ERR1022432.contigs.RAST.CDS.818 or ERR1022432.contigs.RAST.CDS.5953) or (ERR1022432.contigs.RAST.CDS.6549 or ERR1022432.contigs.RAST.CDS.4134) or ERR1022432.contigs.RAST.CDS.2938 or ERR1022432.contigs.RAST.CDS.5892 | -
Hydrolysis of Glycylleucine | Glycylleucine + Water ⇌ Glycine + L-leucine | cytosol | 3.4.11.2 | (ERR1022432.contigs.RAST.CDS.6688 or ERR1022432.contigs.RAST.CDS.818 or ERR1022432.contigs.RAST.CDS.5953) or (ERR1022432.contigs.RAST.CDS.6549 or ERR1022432.contigs.RAST.CDS.4134) or ERR1022432.contigs.RAST.CDS.2938 or ERR1022432.contigs.RAST.CDS.5892 | -
Hydrolysis of Glycylphenylalanine | Glycylphenylalanine + Water ⇌ Glycine + L-phenylalanine | cytosol | 3.4.11.2 | (ERR1022432.contigs.RAST.CDS.818 or ERR1022432.contigs.RAST.CDS.5953 or ERR1022432.contigs.RAST.CDS.6688) or (ERR1022432.contigs.RAST.CDS.4134 or ERR1022432.contigs.RAST.CDS.6549) or ERR1022432.contigs.RAST.CDS.2938 or ERR1022432.contigs.RAST.CDS.5892 | -
Hydrolysis of Prolylglycine | Glycylproline + Water ⇌ Glycine + L-proline | cytosol | 3.4.13.18 | (ERR1022432.contigs.RAST.CDS.6688 or ERR1022432.contigs.RAST.CDS.818 or ERR1022432.contigs.RAST.CDS.5953) or (ERR1022432.contigs.RAST.CDS.6549 or ERR1022432.contigs.RAST.CDS.4134) or ERR1022432.contigs.RAST.CDS.2938 or ERR1022432.contigs.RAST.CDS.5892 | -
Hydrolysis of Glycyl-L-tyrosine | Glycyl-L-tyrosine + Water ⇌ Glycine + L-tyrosine | cytosol | 3.4.11.23 | (ERR1022432.contigs.RAST.CDS.6688 or ERR1022432.contigs.RAST.CDS.818 or ERR1022432.contigs.RAST.CDS.5953) or (ERR1022432.contigs.RAST.CDS.6549 or ERR1022432.contigs.RAST.CDS.4134) or ERR1022432.contigs.RAST.CDS.2938 or ERR1022432.contigs.RAST.CDS.5892 | -
Gly-Cys aminopeptidase | Gly-Cys + Water → L-cysteine + Glycine | cytosol | - | (ERR1022432.contigs.RAST.CDS.6688 or ERR1022432.contigs.RAST.CDS.818 or ERR1022432.contigs.RAST.CDS.5953) or (ERR1022432.contigs.RAST.CDS.4134 or ERR1022432.contigs.RAST.CDS.6549) or ERR1022432.contigs.RAST.CDS.2938 or ERR1022432.contigs.RAST.CDS.5892 | -